Organism: Glycine max
Source: MapMan bin assignment (MapMan store resource 533)

Complex (18):
glyma.10g144500, glyma.14g106100, LOC100783637, LOC100784000, LOC100787533, LOC100788642, LOC100789860, LOC100791083, LOC100791527, LOC100794696, LOC100797752, LOC100798414, LOC100803793, LOC100803927, LOC100810009, LOC100813263, LOC100813940, LOC102665806

Recruiting (15):
LOC100499682 LOC100795053 LOC100810637 LOC100305650 LOC100795588 LOC100526929 LOC100811102 LOC100306687 LOC100810562 LOC100788066 LOC100786727 LOC100305632 LOC100500031 LOC100811178 LOC100815670

Regulatory (6):
LOC100499819, LOC100527869, LOC100775591, LOC100306168, LOC100500127, LOC100500053

Regulatory (5):
- LOC100500193 (vesicle transport protein SFT2B)
- LOC100306412 (uncharacterized LOC100306412)
- LOC100809781 (vesicle transport protein SFT2B)
- LOC100527819 (putative Got1/Sft2-like vescicle transport protein)
- LOC100805914 (protein transport protein SFT2)

MapMan bin: Vesicle trafficking > anterograde trafficking > Coat protein II (COPII) coatomer machinery
Identifier: 22.1.1
Parent bin: Vesicle trafficking > anterograde trafficking
Child terms with annotated genes: Vesicle trafficking > anterograde trafficking > Coat protein II (COPII) coatomer machinery > coat protein complex (18); Vesicle trafficking > anterograde trafficking > Coat protein II (COPII) coatomer machinery > coat protein recruiting (15); Vesicle trafficking > anterograde trafficking > Coat protein II (COPII) coatomer machinery > regulatory protein (GOT1) (6); Vesicle trafficking > anterograde trafficking > Coat protein II (COPII) coatomer machinery > regulatory protein (SFT2) (5)
